Purine nucleoside salvage in Chitinophaga arvensicola

Class: Purine metabolism. Proteins placed by automatic annotation (unreviewed entries).

Other members. Genes: SAMN04488122_1444 (A0A1I0QFS5), SAMN04488122_1967 (A0A1I0R0Q8)
